Organism: Flavobacterium branchiophilum FL-15. Proteins placed by automatic annotation (unreviewed entries).

Sub-pathway: CoA from (R)-pantothenate
Step 1 of 5: pantothenate kinase (EC 2.7.1.33). Genes: coaX (FBFL15_0174, G2Z3Z4)
  (R)-pantothenate + ATP = (R)-4'-phosphopantothenate + ADP + H(+) [RHEA:16373]
Step 3 of 5: phosphopantothenoylcysteine decarboxylase (EC 4.1.1.36); phosphopantothenate--cysteine ligase (CTP) (EC 6.3.2.5). Genes: coaBC (FBFL15_1853, G2Z1X0)
  N-[(R)-4-phosphopantothenoyl]-L-cysteine + H(+) = (R)-4'-phosphopantetheine + CO2 [RHEA:16793]
  (R)-4'-phosphopantothenate + L-cysteine + CTP = N-[(R)-4-phosphopantothenoyl]-L-cysteine + CMP + diphosphate + H(+) [RHEA:19397]
Step 4 of 5: pantetheine-phosphate adenylyltransferase (EC 2.7.7.3). Genes: coaD (FBFL15_1730, G2Z1L9)
  (R)-4'-phosphopantetheine + ATP + H(+) = 3'-dephospho-CoA + diphosphate [RHEA:19801]
Step 5 of 5: dephospho-CoA kinase (EC 2.7.1.24). Genes: coaE (FBFL15_1847, G2Z1W4)
  3'-dephospho-CoA + ATP = ADP + CoA + H(+) [RHEA:18245]

Pathway: coenzyme A biosynthesis (cofactor biosynthesis) in Flavobacterium branchiophilum FL-15.
